# Cell cycle organisation > germline development > embryogenesis > regulatory factor (GEX1)

Organism: Triticum aestivum
Source: MapMan bin assignment (PLAZA 5.0)

Genes assigned to this bin (6):
LOC123111954, LOC123103734, LOC123043796, LOC123051652, LOC123121516, LOC123187583

Identifier: 13.7.4.1
Parent bin: Cell cycle organisation > germline development > embryogenesis
